# Protein homeostasis > ubiquitin-proteasome system > 26S proteasome > 19S regulatory particle > non-ATPase components

Organism: Hordeum vulgare
Source: MapMan bin assignment (PLAZA 5.0)

Protein homeostasis > ubiquitin-proteasome system > 26S proteasome > 19S regulatory particle > non-ATPase components > regulatory component RPN1 (3):
Horvu_MOREX_7H01G583100, Horvu_MOREX_7H01G583200, Horvu_MOREX_6H01G140700

Protein homeostasis > ubiquitin-proteasome system > 26S proteasome > 19S regulatory particle > non-ATPase components > regulatory component RPN11 (3):
Horvu_MOREX_1H01G367600, Horvu_MOREX_7H01G575900, Horvu_MOREX_3H01G244800

Protein homeostasis > ubiquitin-proteasome system > 26S proteasome > 19S regulatory particle > non-ATPase components > regulatory component RPN12 (2):
- Horvu_MOREX_2H01G610900
- Horvu_MOREX_4H01G012500

Protein homeostasis > ubiquitin-proteasome system > 26S proteasome > 19S regulatory particle > non-ATPase components > regulatory component RPN13 (1):
Horvu_MOREX_1H01G409400

Protein homeostasis > ubiquitin-proteasome system > 26S proteasome > 19S regulatory particle > non-ATPase components > regulatory component RPN2 (2):
Horvu_MOREX_1H01G529300, Horvu_MOREX_2H01G615500

Protein homeostasis > ubiquitin-proteasome system > 26S proteasome > 19S regulatory particle > non-ATPase components > regulatory component RPN3 (2):
Horvu_MOREX_4H01G409300, Horvu_MOREX_5H01G498600

Protein homeostasis > ubiquitin-proteasome system > 26S proteasome > 19S regulatory particle > non-ATPase components > regulatory component RPN5 (1):
Horvu_MOREX_5H01G732000

Protein homeostasis > ubiquitin-proteasome system > 26S proteasome > 19S regulatory particle > non-ATPase components > regulatory component RPN6 (3):
- Horvu_MOREX_4H01G513500
- Horvu_MOREX_2H01G465300
- Horvu_MOREX_2H01G386900

Protein homeostasis > ubiquitin-proteasome system > 26S proteasome > 19S regulatory particle > non-ATPase components > regulatory component RPN7 (2):
Horvu_MOREX_2H01G505800, Horvu_MOREX_6H01G319500

Protein homeostasis > ubiquitin-proteasome system > 26S proteasome > 19S regulatory particle > non-ATPase components > regulatory component RPN8 (1):
Horvu_MOREX_2H01G684900

Protein homeostasis > ubiquitin-proteasome system > 26S proteasome > 19S regulatory particle > non-ATPase components > regulatory component RPN9 (2):
- Horvu_MOREX_1H01G322400
- Horvu_MOREX_2H01G631500

Protein homeostasis > ubiquitin-proteasome system > 26S proteasome > 19S regulatory particle > non-ATPase components > regulatory component RPN10 (1):
- Horvu_MOREX_4H01G357100

Identifier: 19.2.5.2.2
Parent bin: Protein homeostasis > ubiquitin-proteasome system > 26S proteasome > 19S regulatory particle
Child terms with annotated genes: Protein homeostasis > ubiquitin-proteasome system > 26S proteasome > 19S regulatory particle > non-ATPase components > regulatory component RPN1 (3); Protein homeostasis > ubiquitin-proteasome system > 26S proteasome > 19S regulatory particle > non-ATPase components > regulatory component RPN11 (3); Protein homeostasis > ubiquitin-proteasome system > 26S proteasome > 19S regulatory particle > non-ATPase components > regulatory component RPN12 (2); Protein homeostasis > ubiquitin-proteasome system > 26S proteasome > 19S regulatory particle > non-ATPase components > regulatory component RPN13 (1); Protein homeostasis > ubiquitin-proteasome system > 26S proteasome > 19S regulatory particle > non-ATPase components > regulatory component RPN2 (2); Protein homeostasis > ubiquitin-proteasome system > 26S proteasome > 19S regulatory particle > non-ATPase components > regulatory component RPN3 (2); Protein homeostasis > ubiquitin-proteasome system > 26S proteasome > 19S regulatory particle > non-ATPase components > regulatory component RPN5 (1); Protein homeostasis > ubiquitin-proteasome system > 26S proteasome > 19S regulatory particle > non-ATPase components > regulatory component RPN6 (3); Protein homeostasis > ubiquitin-proteasome system > 26S proteasome > 19S regulatory particle > non-ATPase components > regulatory component RPN7 (2); Protein homeostasis > ubiquitin-proteasome system > 26S proteasome > 19S regulatory particle > non-ATPase components > regulatory component RPN8 (1); Protein homeostasis > ubiquitin-proteasome system > 26S proteasome > 19S regulatory particle > non-ATPase components > regulatory component RPN9 (2); Protein homeostasis > ubiquitin-proteasome system > 26S proteasome > 19S regulatory particle > non-ATPase components > regulatory component RPN10 (1)
